Pathway: Propanoate metabolism - Anaerostipes rhamnosivorans
KEGG pathway arf00640
Organism: Anaerostipes rhamnosivorans (Prokaryotes > Bacteria > Clostridia > Anaerostipes)
Projected from a reference pathway through KEGG orthologs, so not all of it need apply to this organism.
Class: Metabolism > Carbohydrate metabolism

Reactions
* Propanoyl-CoA <=> Propenoyl-CoA. Electron-transferring flavoprotein + Propanoyl-CoA <=> Reduced electron-transferring flavoprotein + Propenoyl-CoA (R04432, EC 1.3.8.1). Catalysed by butyryl-CoA dehydrogenase: AR1Y2_2236, AR1Y2_3405, AR1Y2_1117.
* Propanoyl phosphate <=> Propanoyl-CoA. Propanoyl-CoA + Orthophosphate <=> Propanoyl phosphate + CoA (R00921, EC 2.3.1.8). Catalysed by phosphate acetyltransferase: AR1Y2_2328.
* 2-Oxobutanoate <=> Propanoyl-CoA. 2-Oxobutanoate + CoA <=> Propanoyl-CoA + Formate (R06987, EC 2.3.1.54). Catalysed by formate C-acetyltransferase: AR1Y2_3300.
* Enzyme N6-(dihydrolipoyl)lysine => Enzyme N6-(lipoyl)lysine. Enzyme N6-(dihydrolipoyl)lysine + NAD+ <=> Enzyme N6-(lipoyl)lysine + NADH + H+ (R07618, EC 1.8.1.4). Catalysed by dihydrolipoyl dehydrogenase: AR1Y2_1812.
* Propanoate <=> Propanoyl-CoA. Acetyl-CoA + Propanoate <=> Acetate + Propanoyl-CoA (R00928, EC 2.8.3.1). Catalysed by propionate CoA-transferase: AR1Y2_1115, AR1Y2_3144.
* Propanoate <=> Propanoyl phosphate. ATP + Propanoate <=> ADP + Propanoyl phosphate (R01353, EC 2.7.2.1). Catalysed by acetate kinase: AR1Y2_2327.
* Propenoyl-CoA => Propanoyl-CoA. Propanoyl-CoA + NAD+ <=> Propenoyl-CoA + NADH + H+ (R10161, EC 1.3.1.95). Catalysed by acrylyl-CoA reductase (NADH): AR1Y2_3402.
* Acetyl-CoA => Malonyl-CoA. ATP + Acetyl-CoA + HCO3- <=> ADP + Orthophosphate + Malonyl-CoA (R00742, EC 6.4.1.2). Catalysed by acetyl-CoA carboxylase, biotin carboxylase subunit: AR1Y2_3240; acetyl-CoA carboxylase carboxyl transferase subunit alpha: AR1Y2_3238; acetyl-CoA carboxylase carboxyl transferase subunit beta: AR1Y2_3239; acetyl-CoA carboxylase biotin carboxyl carrier protein: AR1Y2_3242.
* 2-Hydroxybutanoic acid <=> 2-Oxobutanoate. 2-Hydroxybutanoic acid + NAD+ <=> 2-Oxobutanoate + NADH + H+ (R01000, EC 1.1.1.27). Catalysed by L-lactate dehydrogenase: AR1Y2_2205, AR1Y2_2463.
* Glycerone phosphate => Methylglyoxal. Glycerone phosphate <=> Methylglyoxal + Orthophosphate (R01016, EC 4.2.3.3). Catalysed by methylglyoxal synthase: AR1Y2_2620, AR1Y2_2296.
* Hydroxyacetone => Propane-1,2-diol. Propane-1,2-diol + NAD+ <=> Hydroxyacetone + NADH + H+ (R10717, EC 1.1.1.6). Catalysed by glycerol dehydrogenase: AR1Y2_0177.
* Propane-1,2-diol <=> (S)-Lactaldehyde. Propane-1,2-diol + NAD+ <=> (S)-Lactaldehyde + NADH + H+ (R02257, EC 1.1.1.77). Catalysed by lactaldehyde reductase: AR1Y2_0175.
* Methylglyoxal => Hydroxyacetone. Methylglyoxal + NADH + H+ <=> Hydroxyacetone + NAD+ (R10718, EC 1.1.1.-). Catalysed by methylglyoxal reductase: AR1Y2_1193.
* (S)-Lactaldehyde <=> Methylglyoxal. (S)-Lactaldehyde + NAD+ <=> Methylglyoxal + NADH + H+ (R10715, EC 1.1.1.6). Catalysed by glycerol dehydrogenase: AR1Y2_0177.
* Propanal => Propane-1-ol. Propane-1-ol + NAD+ <=> Propanal + NADH + H+ (R02377, EC 1.1.1.202). Catalysed by 1,3-propanediol dehydrogenase: AR1Y2_0514.
* (S)-Lactate <=> Lactoyl-CoA. Lactoyl-CoA + Propanoate <=> (S)-Lactate + Propanoyl-CoA (R01449, EC 2.8.3.1). Catalysed by propionate CoA-transferase: AR1Y2_1115, AR1Y2_3144.

Compounds on the reference map, across all species
Acetyl-CoA; Succinate; Thiamin diphosphate; Malonyl-CoA; Succinyl-CoA; beta-Alanine; Propanoyl-CoA; 2-Oxobutanoate; Glycerone phosphate; Propanoate; (S)-Lactate; 3-Oxopropanoate; (S)-Lactaldehyde; Propanal; Acrylic acid; Methylglyoxal; Propane-1,2-diol; (S)-Methylmalonyl-CoA; Propynoate; Lactoyl-CoA; Propenoyl-CoA; 3-Hydroxypropanoate; (R)-Methylmalonyl-CoA; Methylmalonate; 2-Methylcitrate; beta-Alanyl-CoA; Propanoyl phosphate; (Z)-But-2-ene-1,2,3-tricarboxylate; (2S,3R)-3-Hydroxybutane-1,2,3-tricarboxylate; Hydroxyacetone; 3-Hydroxypropionyl-CoA; Propane-1-ol; Propionyladenylate; 2-Hydroxybutanoic acid; 3-Oxopropionyl-CoA; (S)-Methylmalonate semialdehyde; Enzyme N6-(lipoyl)lysine; Enzyme N6-(dihydrolipoyl)lysine; 2-(alpha-Hydroxypropyl)thiamine diphosphate; Enzyme N6-(S-propyldihydrolipoyl)lysine; 2-Methyl-trans-aconitate

Related pathways
* Glycolysis / Gluconeogenesis; Citrate cycle (TCA cycle); Glycine, serine and threonine metabolism; Cysteine and methionine metabolism; Valine, leucine and isoleucine degradation; beta-Alanine metabolism; Pyruvate metabolism; C5-Branched dibasic acid metabolism; Pantothenate and CoA biosynthesis
